Organism: Brachionus plicatilis. Proteins placed by automatic annotation (unreviewed entries).

Member: deoxyhypusine monooxygenase (EC 1.14.99.29). Genes: BpHYR1_052837 (A0A3M7RJ44)
  [eIF5A protein]-deoxyhypusine + AH2 + O2 = [eIF5A protein]-hypusine + A + H2O [RHEA:14101]

Pathway: eIF5A hypusination (protein modification) in Brachionus plicatilis.
